Pyruvate fermentation in Ancylomarina salipaludis

Class: Fermentation. Proteins placed by automatic annotation (unreviewed entries).

Sub-pathway: formate from pyruvate
Step 1 of 1: formate C-acetyltransferase (EC 2.3.1.54). Genes: pflB (EO244_14200, A0A4Q1JJW4)
  formate + acetyl-CoA = pyruvate + CoA [RHEA:11844]
